Organism: Avicennia marina
Source: MapMan bin assignment (PLAZA 5.0)

Genes assigned to this bin (1):
- MSTRG.22117

MapMan bin: Protein biosynthesis > translation initiation > eIF2A-eIF5B initiator tRNA carrier complex > Met-tRNA positioning component eIF5B
Identifier: 17.4.3.2
Parent bin: Protein biosynthesis > translation initiation > eIF2A-eIF5B initiator tRNA carrier complex
